Biotin metabolism in Citrobacter amalonaticus FDAARGOS 166
Subsystem of AGORA2 Citrobacter amalonaticus FDAARGOS 166, a genome-scale metabolic model of Citrobacter amalonaticus FDAARGOS 166, version 2.01. It holds 7 reactions and 9 genes.

1. 8-amino-7-oxononanoate synthase (AOXSr), EC 2.3.1.47
   L-alanine + H+ + Pimeloyl-CoA ⇌ 8-Amino-7-oxononanoate + CO2 + CoA  (cytosol)
   Genes: Citrobacter_amalonaticus_FDAARGOS_166__.RAST.CDS.3318
   MetaNetX MNXR733

2. adenosylmethionine-8-amino-7-oxononanoate transaminase (AMAOTr), EC 2.6.1.62
   8-Amino-7-oxononanoate + S-Adenosyl-L-methionine ⇌ S-Adenosyl-4-methylthio-2-oxobutanoate + 7,8-Diaminononanoate  (cytosol)
   Genes: Citrobacter_amalonaticus_FDAARGOS_166__.RAST.CDS.3316
   MetaNetX MNXR700

3. dethiobiotin synthase (DBTS), EC 6.3.3.3
   ATP + CO2 + 7,8-Diaminononanoate → ADP + Dethiobiotin + 3 H+ + phosphate  (cytosol)
   Genes: Citrobacter_amalonaticus_FDAARGOS_166__.RAST.CDS.3320 or Citrobacter_amalonaticus_FDAARGOS_166__.RAST.CDS.3971
   MetaNetX MNXR1455

4. Biotin synthase (BTS4), EC 2.8.1.6
   S-Adenosyl-L-methionine + Dethiobiotin + Sulfur → Biotin + 5-Deoxyadenosine + H+ + L-methionine  (cytosol)
   Genes: Citrobacter_amalonaticus_FDAARGOS_166__.RAST.CDS.3317
   MetaNetX MNXR81823

5. Biotin sulfoxide reductase (BSORx), EC 1.-.-.-
   d-biotin d-sulfoxide + H+ + NADH → Biotin + H2O + NAD+  (cytosol)
   Genes: Citrobacter_amalonaticus_FDAARGOS_166__.RAST.CDS.1926
   MetaNetX MNXR26767

6. Biotin sulfoxide reductase (BSORy), EC 1.-.-.-
   d-biotin d-sulfoxide + H+ + NADPH → Biotin + H2O + NADP+  (cytosol)
   Genes: Citrobacter_amalonaticus_FDAARGOS_166__.RAST.CDS.1926
   MetaNetX MNXR26768

7. biotin-carboxyl-carrier-protein:carbon-dioxide ligase (ADP-forming) (BTNCLi)
   Holocarboxylase (biotin covalent bound to Lys residue of apoC) + ATP + Bicarbonate → ADP + Carboxybiotin-carboxyl-carrier protein + H+ + phosphate  (cytosol)
   Genes: unknown gene and Citrobacter_amalonaticus_FDAARGOS_166__.RAST.CDS.2222 and Citrobacter_amalonaticus_FDAARGOS_166__.RAST.CDS.2221 and Citrobacter_amalonaticus_FDAARGOS_166__.RAST.CDS.1469

Genes: Citrobacter_amalonaticus_FDAARGOS_166__.RAST.CDS.3316, Citrobacter_amalonaticus_FDAARGOS_166__.RAST.CDS.3318, Citrobacter_amalonaticus_FDAARGOS_166__.RAST.CDS.1926, Citrobacter_amalonaticus_FDAARGOS_166__.RAST.CDS.2222, Citrobacter_amalonaticus_FDAARGOS_166__.RAST.CDS.2221, Citrobacter_amalonaticus_FDAARGOS_166__.RAST.CDS.1469, Citrobacter_amalonaticus_FDAARGOS_166__.RAST.CDS.3317, Citrobacter_amalonaticus_FDAARGOS_166__.RAST.CDS.3320, Citrobacter_amalonaticus_FDAARGOS_166__.RAST.CDS.3971